(R)-pantothenate biosynthesis in Allopontixanthobacter sediminis

Class: Cofactor biosynthesis. Proteins placed by automatic annotation (unreviewed entries).

Sub-pathway: (R)-pantoate from 3-methyl-2-oxobutanoate
Step 1 of 2: 3-methyl-2-oxobutanoate hydroxymethyltransferase (EC 2.1.2.11). Genes: panB (GRI65_04745, A0A845AZT6)
  (6R)-5,10-methylene-5,6,7,8-tetrahydrofolate + 3-methyl-2-oxobutanoate + H2O = 2-dehydropantoate + (6S)-5,6,7,8-tetrahydrofolate [RHEA:11824]

Sub-pathway: (R)-pantothenate from (R)-pantoate and beta-alanine
Step 1 of 1: pantoate--beta-alanine ligase (AMP-forming) (EC 6.3.2.1). Genes: panC (GRI65_09505, A0A845B2Q0)
  (R)-pantoate + beta-alanine + ATP = (R)-pantothenate + AMP + diphosphate + H(+) [RHEA:10912]
